Non-homologous end-joining - Calonectris borealis (Cory's shearwater)
KEGG pathway cbor03450
Organism: Calonectris borealis (Cory's shearwater) (Eukaryotes > Animals > Birds > other Neoaves)
Projected from a reference pathway through KEGG orthologs, so not all of it need apply to this organism.
Only part of this genome's gene assignments is listed here.
Class: Genetic Information Processing > Replication and repair

Genes
  DNTT (142084286): (RefSeq) DNA nucleotidylexotransferase isoform X1 [K00977; EC 2.7.7.31]
  POLL (142084332): (RefSeq) DNA polymerase lambda isoform X1 [K03512; EC 2.7.7.7, 4.2.99.-]
  FEN1 (142088317): (RefSeq) flap endonuclease 1 [K04799; EC 3.1.-.-]
  PRKDC (142078786): (RefSeq) LOW QUALITY PROTEIN: DNA-dependent protein kinase catalytic subunit [K06642; EC 2.7.11.1]
  LIG4 (142075704): (RefSeq) DNA ligase 4 [K10777; EC 6.5.1.1]
  MRE11 (142077876): (RefSeq) double-strand break repair protein MRE11 isoform X1 [K10865]
  RAD50 (142088800): (RefSeq) DNA repair protein RAD50 [K10866; EC 3.6.-.-]
  XRCC6 (142083865): (RefSeq) X-ray repair cross-complementing protein 6 isoform X1 [K10884]
  XRCC5 (142083481): (RefSeq) X-ray repair cross-complementing protein 5 isoform X1 [K10885]
  XRCC4 (142075807): (RefSeq) DNA repair protein XRCC4 isoform X1 [K10886]
  DCLRE1C (142079596): (RefSeq) protein artemis isoform X1 [K10887; EC 3.1.-.-]
  NHEJ1 (142083899): (RefSeq) non-homologous end-joining factor 1 [K10980]
